Pathway: Cationic antimicrobial peptide (CAMP) resistance - Streptococcus parasanguinis ATCC 15912
KEGG pathway scp01503
Organism: Streptococcus parasanguinis ATCC 15912 (Prokaryotes > Bacteria > Bacilli > Streptococcus)
Projected from a reference pathway through KEGG orthologs, so not all of it need apply to this organism.
Class: Human Diseases > Drug resistance: antimicrobial

## Interactions and regulation (reference wiring, genes placed by orthology)
  Key: -> activation, -| inhibition, => induced expression, =| repressed expression, --- binding, -+- dissociation, ..> indirect effect, -/- lost interaction, ... state change.
  HMPREF0833_11428 [dltD] --- dltB
  dltC --- D-Alanine

## Genes
  htrA (HMPREF0833_11473): serine protease do-like HtrA [K04771; EC 3.4.21.107]
  HMPREF0833_10950: peptidyl-prolyl cis-trans isomerase, cyclophilin-type [K03767; EC 5.2.1.8]
  dltA (HMPREF0833_11431): D-alanine--poly(phosphoribitol) ligase, subunit 1 [K03367; EC 6.1.1.13]
  dltB (HMPREF0833_11430): protein DltB [K03739]
  dltC (HMPREF0833_11429): D-alanine--poly(phosphoribitol) ligase, subunit 2 [K14188; EC 6.1.1.13]
  HMPREF0833_11428: DltD C-terminal domain protein [K03740]
